Target: Nms
Organism: Mus musculus (translated from human by orthology)
Evidence: text mining, prediction, high-throughput screens or automatic expansion of pathway diagrams; not curated as such by hand
Identifier: Q5H8A1
Protein name: Neuromedin-S

Text-mined or predicted regulation:
1. Transcription factors without a cited paper, each regulates transcription of Nms: Ctcf, E2f1, Foxa1, Stat1 [PAZAR, DoRothEA confidence D]